TRNA-queuosine biosynthesis in Limnochorda pilosa

Class: tRNA modification. Proteins placed by automatic annotation (unreviewed entries).

Member: tRNA-guanosine(34) preQ1 transglycosylase (EC 2.4.2.29). Genes: tgt (LIP_2641, A0A0K2SMX8)
  7-aminomethyl-7-carbaguanine + guanosine(34) in tRNA = 7-aminomethyl-7-carbaguanosine(34) in tRNA + guanine [RHEA:24104]
Member: S-adenosylmethionine:tRNA ribosyltransferase-isomerase (EC 2.4.99.17). Genes: queA (LIP_2642, A0A0K2SN93)
  7-aminomethyl-7-carbaguanosine(34) in tRNA + S-adenosyl-L-methionine = epoxyqueuosine(34) in tRNA + adenine + L-methionine + 2 H(+) [RHEA:32155]
